Histidine metabolism - Aliivibrio fischeri MJ11
KEGG pathway vfm00340
Organism: Aliivibrio fischeri MJ11 (Prokaryotes > Bacteria > other Gammaproteobacteria > Aliivibrio)
The steps and any description are KEGG's general ones. This genome's genes are matched to them by orthology.
Class: Metabolism > Amino acid metabolism

## Histidine biosynthesis, PRPP => histidine (module M00026, complete in this genome)
Step 1: 5-Phospho-alpha-D-ribose 1-diphosphate <=> 1-(5-Phospho-D-ribosyl)-ATP. 1-(5-Phospho-D-ribosyl)-ATP + Diphosphate <=> ATP + 5-Phospho-alpha-D-ribose 1-diphosphate (R01071, EC 2.4.2.17). Catalysed by ATP phosphoribosyltransferase: VFMJ11_1095.
Step 2: 1-(5-Phospho-D-ribosyl)-ATP => Phosphoribosyl-AMP. 1-(5-Phospho-D-ribosyl)-ATP + H2O <=> Phosphoribosyl-AMP + Diphosphate (R04035, EC 3.6.1.31). Catalysed by phosphoribosyl-AMP cyclohydrolase / phosphoribosyl-ATP pyrophosphohydrolase: VFMJ11_1102.
Step 3: Phosphoribosyl-AMP => 5-(5-Phospho-D-ribosylaminoformimino)-1-(5-phosphoribosyl)-imidazole-4-carboxamide. Phosphoribosyl-AMP + H2O <=> 5-(5-Phospho-D-ribosylaminoformimino)-1-(5-phosphoribosyl)-imidazole-4-carboxamide (R04037, EC 3.5.4.19). Catalysed by phosphoribosyl-AMP cyclohydrolase / phosphoribosyl-ATP pyrophosphohydrolase: VFMJ11_1102.
Step 4: 5-(5-Phospho-D-ribosylaminoformimino)-1-(5-phosphoribosyl)-imidazole-4-carboxamide <=> N-(5'-Phospho-D-1'-ribulosylformimino)-5-amino-1-(5''-phospho-D-ribosyl)-4-imidazolecarboxamide (R04640, EC 5.3.1.16). Catalysed by phosphoribosylformimino-5-aminoimidazole carboxamide ribotide isomerase: hisA (VFMJ11_1100).
Step 5: N-(5'-Phospho-D-1'-ribulosylformimino)-5-amino-1-(5''-phospho-D-ribosyl)-4-imidazolecarboxamide => D-erythro-1-(Imidazol-4-yl)glycerol 3-phosphate. N-(5'-Phospho-D-1'-ribulosylformimino)-5-amino-1-(5''-phospho-D-ribosyl)-4-imidazolecarboxamide + L-Glutamine <=> D-erythro-1-(Imidazol-4-yl)glycerol 3-phosphate + 1-(5'-Phosphoribosyl)-5-amino-4-imidazolecarboxamide + L-Glutamate (R04558, EC 4.3.2.10). Catalysed by imidazole glycerol-phosphate synthase subunit HisF: VFMJ11_0178, hisF (VFMJ11_1101); imidazole glycerol-phosphate synthase subunit HisH: VFMJ11_0177, hisH (VFMJ11_1099).
Step 6: D-erythro-1-(Imidazol-4-yl)glycerol 3-phosphate => 3-(Imidazol-4-yl)-2-oxopropyl phosphate. D-erythro-1-(Imidazol-4-yl)glycerol 3-phosphate <=> 3-(Imidazol-4-yl)-2-oxopropyl phosphate + H2O (R03457, EC 4.2.1.19). Catalysed by imidazoleglycerol-phosphate dehydratase / histidinol-phosphatase: VFMJ11_1098.
Step 7: 3-(Imidazol-4-yl)-2-oxopropyl phosphate <=> L-Histidinol phosphate. L-Histidinol phosphate + 2-Oxoglutarate <=> 3-(Imidazol-4-yl)-2-oxopropyl phosphate + L-Glutamate (R03243, EC 2.6.1.9). Catalysed by histidinol-phosphate aminotransferase: hisC (VFMJ11_1097).
Step 8: L-Histidinol phosphate => L-Histidinol. L-Histidinol phosphate + H2O <=> L-Histidinol + Orthophosphate (R03013, EC 3.1.3.15). Catalysed by imidazoleglycerol-phosphate dehydratase / histidinol-phosphatase: VFMJ11_1098.
Step 9: L-Histidinol => L-Histidinal. L-Histidinol + NAD+ <=> L-Histidinal + NADH + H+ (R03012, EC 1.1.1.23). Catalysed by histidinol dehydrogenase: hisD (VFMJ11_1096).
Step 10: L-Histidinal => L-Histidine. L-Histidinal + H2O + NAD+ <=> L-Histidine + NADH + H+ (R01163, EC 1.1.1.23). Catalysed by histidinol dehydrogenase: hisD.

## Histidine degradation, histidine => N-formiminoglutamate => glutamate (module M00045, complete in this genome)
Step 1: L-Histidine => Urocanate. L-Histidine <=> Urocanate + Ammonia (R01168, EC 4.3.1.3). Catalysed by histidine ammonia-lyase: VFMJ11_0890, hutH (VFMJ11_A0500).
Step 2: Urocanate => 4-Imidazolone-5-propanoate. 4-Imidazolone-5-propanoate <=> Urocanate + H2O (R02914, EC 4.2.1.49). Catalysed by urocanate hydratase: hutU (VFMJ11_A0501).
Step 3: 4-Imidazolone-5-propanoate => N-Formimino-L-glutamate. 4-Imidazolone-5-propanoate + H2O <=> N-Formimino-L-glutamate (R02288, EC 3.5.2.7). Catalysed by imidazolonepropionase: hutI (VFMJ11_A0503).
Step 4: N-Formimino-L-glutamate => N-Formyl-L-glutamate. Reaction R02286. No gene is listed for this step.
Step 5: N-Formyl-L-glutamate => L-Glutamate. Reaction R00525. No gene is listed for this step.
* Alternative to steps 4-5: N-Formimino-L-glutamate => L-Glutamate. N-Formimino-L-glutamate + H2O <=> L-Glutamate + Formamide (R02285, EC 3.5.3.8). Catalysed by formiminoglutamase: hutG (VFMJ11_A0502).

## Further reactions
* L-Glutamate + L-Cysteine => gamma-L-Glutamyl-L-cysteine. ATP + L-Glutamate + L-Cysteine <=> ADP + Orthophosphate + gamma-L-Glutamyl-L-cysteine (R00894, EC 6.3.2.2). Catalysed by glutamate---cysteine ligase: gshA_1 (VFMJ11_0555), gshA_2 (VFMJ11_1027).

## Compounds on the reference map, across all species
L-Glutamate; 2-Oxoglutarate; L-Aspartate; 5-Phospho-alpha-D-ribose 1-diphosphate; L-Histidine; Carnosine; Histamine; N-Formimino-L-glutamate; Urocanate; L-Histidinol; N-Formyl-L-aspartate; N-Formyl-L-glutamate; L-Histidinol phosphate; N(pi)-Methyl-L-histidine; beta-Alanyl-N(pi)-methyl-L-histidine; 3-(Imidazol-4-yl)-2-oxopropyl phosphate; L-Histidinal; 1-(5-Phospho-D-ribosyl)-ATP; Phosphoribosyl-AMP; Imidazole-4-acetate; Imidazol-5-yl-pyruvate; N-Formimino-L-aspartate; 4-Imidazolone-5-propanoate; 1-(5-Phosphoribosyl)imidazole-4-acetate; D-erythro-1-(Imidazol-4-yl)glycerol 3-phosphate; 1-(5'-Phosphoribosyl)-5-amino-4-imidazolecarboxamide; 5-(5-Phospho-D-ribosylaminoformimino)-1-(5-phosphoribosyl)-imidazole-4-carboxamide; N-(5'-Phospho-D-1'-ribulosylformimino)-5-amino-1-(5''-phospho-D-ribosyl)-4-imidazolecarboxamide; N-Methylhistamine; Imidazole-4-acetaldehyde; (1-Ribosylimidazole)-4-acetate; 4-Imidazolone-5-acetate; 4-(beta-Acetylaminoethyl)imidazole; Hydantoin-5-propionate; Imidazole lactate; Ergothioneine; Thiourocanic acid; 4-Oxoglutaramate; Hercynine; Methylimidazole acetaldehyde; Methylimidazoleacetic acid; N-Carbamyl-L-glutamate; Isoglutamine; Formylisoglutamine; Dihydrourocanate; S-(Hercyn-2-yl)-L-cysteine S-oxide; gamma-L-Glutamyl-S-(hercyn-2-yl)-L-cysteine S-oxide

## Modules complete in this genome
* Histidine biosynthesis, PRPP => histidine (M00026)
* Histidine degradation, histidine => N-formiminoglutamate => glutamate (M00045)

## Related pathways
* Pentose phosphate pathway; Purine metabolism; Alanine, aspartate and glutamate metabolism
